# Protein modification > glycosylation > N-linked glycosylation > dolichol-phosphate-linked oligosaccharide precursor assembly > alpha-1,2-mannosyltransferase (ALG9)

Organism: Digitaria exilis
Source: MapMan bin assignment (PLAZA 5.0)

Genes assigned to this bin (2):
- Dexi5A01G0002340
- Dexi5B01G0002400

Identifier: 18.1.1.4.8
Parent bin: Protein modification > glycosylation > N-linked glycosylation > dolichol-phosphate-linked oligosaccharide precursor assembly
